Protein sumoylation in Salpingoeca rosetta

Class: Protein modification. Proteins placed by automatic annotation (unreviewed entries).

Other members. Genes: PTSG_06582 (F2UG83), PTSG_10859 (F2URK9)
